Carbamoyl phosphate degradation in Secundilactobacillus folii

Class: Metabolic intermediate metabolism. Proteins placed by automatic annotation (unreviewed entries).

Sub-pathway: CO(2) and NH(3) from carbamoyl phosphate
Step 1 of 1: carbamate kinase (EC 2.7.2.2). Genes: arcC (GM612_09545, A0A7X2XXR9)
  hydrogencarbonate + NH4(+) + ATP = carbamoyl phosphate + ADP + H2O + H(+) [RHEA:10152]
